# Integrated stress response (ISR) signaling pathway - Dermacentor silvarum
KEGG pathway dsv04156
Organism: Dermacentor silvarum (Eukaryotes > Animals > other Arthropods > Chelicerates)
Genes are placed on KEGG's reference pathway by orthology. The organism may not use every step.
Class: Cellular Processes > Cell growth and death

Genes
- Hsc70-3 (119436552): endoplasmic reticulum chaperone BiP [K09490; EC 5.6.1.10]
- Gcn2 (119460993): eIF-2-alpha kinase GCN2-like [K16196; EC 2.7.11.1]
- 119435951: gamma-aminobutyric acid receptor-associated protein-like 2 isoform X2 [K08341]
- 119446341: gamma-aminobutyric acid receptor-associated protein [K08341]
- 119460905: heat shock protein HSP 90-alpha [K04079]
- 119464347: heat shock protein HSP 90-alpha [K04079]
- Chchd2 (119446214): coiled-coil-helix-coiled-coil-helix domain-containing protein 2 [K22758]
- 119433789: metalloendopeptidase OMA1, mitochondrial [K23010; EC 3.4.24.-]
- 119462108: metalloendopeptidase OMA1, mitochondrial [K23010; EC 3.4.24.-]
- 119442891: LOW QUALITY PROTEIN: lon protease homolog, mitochondrial-like [K08675; EC 3.4.21.53]
- 119463941: eukaryotic translation initiation factor 2-alpha kinase 1-like isoform X1 [K16194; EC 2.7.11.1]
- eIF2alpha (119466386): eukaryotic translation initiation factor 2 subunit 1 [K03237]
- eIF2beta (119433203): eukaryotic translation initiation factor 2 subunit 2-like isoform X1 [K03238]
- eIF2gamma (119461141): eukaryotic translation initiation factor 2 subunit 3, Y-linked-like [K03242]
- 119450068: translation initiation factor eIF-2B subunit alpha-like [K03239]
- 119462521: translation initiation factor eIF-2B subunit alpha [K03239]
- eIF2Bbeta (119431403): LOW QUALITY PROTEIN: translation initiation factor eIF-2B subunit beta-like [K03754]
- eIF2Bgamma (119453262): translation initiation factor eIF-2B subunit gamma [K03241]
- eIF2Bdelta (119462101): translation initiation factor eIF-2B subunit delta [K03680]
- eIF2Bepsilon (119441638): LOW QUALITY PROTEIN: translation initiation factor eIF-2B subunit epsilon-like [K03240]
- tRNA-Met: tRNA-Met [K14230]
- 119445453: serine/threonine-protein phosphatase alpha-2 isoform [K06269; EC 3.1.3.16]
- 119457724: serine/threonine-protein phosphatase PP1-beta catalytic subunit [K06269; EC 3.1.3.16]
- 119465218: uncharacterized protein LOC119465218 [K09032]
- Hsc70-5 (119431841): stress-70 protein, mitochondrial [K04043]
- 119441393: LOW QUALITY PROTEIN: heat shock protein 60A-like [K04077; EC 5.6.1.7]
- Tor (119446821): serine/threonine-protein kinase mTOR [K07203; EC 2.7.11.1]
- 119434772: LOW QUALITY PROTEIN: regulatory-associated protein of mTOR-like [K07204]
- 119435289: LOW QUALITY PROTEIN: regulatory-associated protein of mTOR-like [K07204]
- Lst8 (119453540): target of rapamycin complex subunit lst8 [K08266]
- 119446623: telomere length regulation protein TEL2 homolog [K11137]
- Tti1 (119446765): TELO2-interacting protein 1 homolog [K20403]
- 119463404: LOW QUALITY PROTEIN: putative glutathione-specific gamma-glutamylcyclotransferase 2 [K07232; EC 4.3.2.7]
- 119464526: glutathione-specific gamma-glutamylcyclotransferase 1 isoform X1 [K07232; EC 4.3.2.7]
